Organism: Canicola haemoglobinophilus. Proteins placed by automatic annotation (unreviewed entries).

Sub-pathway: ppGpp from GDP
Step 1 of 1: guanosine-3',5'-bis(diphosphate) 3'-diphosphatase (EC 3.1.7.2). Genes: spoT (NCTC1659_00358, A0A1V4B1F3)
  guanosine 3',5'-bis(diphosphate) + H2O = GDP + diphosphate + H(+) [RHEA:14253]

Pathway: ppGpp biosynthesis (purine metabolism) in Canicola haemoglobinophilus.
